L-serine biosynthesis in Mediterraneibacter torques

Class: Amino-acid biosynthesis. Proteins placed by automatic annotation (unreviewed entries).

Sub-pathway: L-serine from 3-phospho-D-glycerate
Step 1 of 3: phosphoglycerate dehydrogenase (EC 1.1.1.95); 2-oxoglutarate reductase (EC 1.1.1.399). Genes: serA_1 (RTSSTS7063_00570, A0A564SRK6)
  (2R)-3-phosphoglycerate + NAD(+) = 3-phosphooxypyruvate + NADH + H(+) [RHEA:12641]
  (R)-2-hydroxyglutarate + NAD(+) = 2-oxoglutarate + NADH + H(+) [RHEA:49612]
Step 2 of 3: phosphoserine transaminase (EC 2.6.1.52). Genes: serC (RTSSTS7063_00569, A0A174Y4Y0)
  O-phospho-L-serine + 2-oxoglutarate = 3-phosphooxypyruvate + L-glutamate [RHEA:14329]
  4-(phosphooxy)-L-threonine + 2-oxoglutarate = (R)-3-hydroxy-2-oxo-4-phosphooxybutanoate + L-glutamate [RHEA:16573]
